Pentose phosphate pathway in Periweissella fabalis

Class: Carbohydrate degradation. Proteins placed by automatic annotation (unreviewed entries).

Sub-pathway: D-ribose 5-phosphate from D-ribulose 5-phosphate (non-oxidative stage)
Step 1 of 1: ribose-5-phosphate isomerase (EC 5.3.1.6). Genes: rpiA (HF964_08380, A0A7X6N2S9)
  aldehydo-D-ribose 5-phosphate = D-ribulose 5-phosphate [RHEA:14657]

Sub-pathway: D-ribulose 5-phosphate from D-glucose 6-phosphate (oxidative stage)
Step 1 of 3: glucose-6-phosphate dehydrogenase (NADP(+)) (EC 1.1.1.49); glucose-6-phosphate dehydrogenase [NAD(P)(+)] (EC 1.1.1.363). Genes: zwf (HF964_08845, A0A7X6N6H6)
  D-glucose 6-phosphate + NADP(+) = 6-phospho-D-glucono-1,5-lactone + NADPH + H(+) [RHEA:15841]
